Organism: Anoxybacillus pushchinoensis. Proteins placed by automatic annotation (unreviewed entries).

Sub-pathway: sirohydrochlorin from precorrin-2
Step 1 of 1: precorrin-2 dehydrogenase (EC 1.3.1.76). Genes: SAMN05216169_102624 (A0A1I0TG84)
  precorrin-2 + NAD(+) = sirohydrochlorin + NADH + 2 H(+) [RHEA:15613]

Pathway: siroheme biosynthesis (porphyrin-containing compound metabolism) in Anoxybacillus pushchinoensis.
